L-rhamnose degradation in Lentibacillus amyloliquefaciens

Class: Carbohydrate degradation. Proteins placed by automatic annotation (unreviewed entries).

Sub-pathway: glycerone phosphate from L-rhamnose
Step 1 of 3: L-rhamnose isomerase (EC 5.3.1.14). Genes: rhaA (AOX59_10645, A0A0U4F0I6)
  L-rhamnopyranose = L-rhamnulose [RHEA:23160]
Step 2 of 3: rhamnulokinase (EC 2.7.1.5). Genes: rhaB (AOX59_10650, A0A0U4DUG9)
  L-rhamnulose + ATP = L-rhamnulose 1-phosphate + ADP + H(+) [RHEA:20117]
